mercaptopurine pharmacokinetics pathway
Sus scrofa, Rat Genome Database Pathway Ontology annotations

The pathway of processing - absorption, distribution, metabolism or elimination - of mercaptopurine. Genetic variations can result in changes in the availability of the drug.

Identifier: PW:0001943
Parent terms: is a mercaptopurine drug pathway
Evidence codes: ISO sequence orthology

Genes annotated directly: ISO from SMPDB (15):
LOC100152536, SLC28A2, SLC29A2, TPMT, RAC1, HPRT1, ABCC5, GMPS, SLC28A3, SLC29A1, IMPDH1, PPAT, ADK, AOX1, XDH
